XMP biosynthesis via de novo pathway in Phyllobacterium brassicacearum

Class: Purine metabolism. Proteins placed by automatic annotation (unreviewed entries).

Sub-pathway: XMP from IMP
Step 1 of 1: IMP dehydrogenase (EC 1.1.1.205). Genes: guaB (CU102_01575, A0A2P7BWE5)
  IMP + NAD(+) + H2O = XMP + NADH + H(+) [RHEA:11708]
